Selenocompound metabolism - Vibrio natriegens
KEGG pathway vna00450
Organism: Vibrio natriegens (Prokaryotes > Bacteria > other Gammaproteobacteria > Vibrio)
The steps and any description are KEGG's general ones. This genome's genes are matched to them by orthology.
Only part of this genome's gene assignments is listed here.
Class: Metabolism > Metabolism of other amino acids

Reactions
  Selenate => Adenylyl selenate. ATP + Selenate <=> Diphosphate + Adenylyl selenate (R04929, EC 2.7.7.4). Catalysed by sulfate adenylyltransferase subunit 1: PN96_11820, PN96_12325; sulfate adenylyltransferase subunit 2: PN96_11825, PN96_12310.
  L-Selenocysteine => L-Selenocystathionine. O-Phosphorylhomoserine + L-Selenocysteine <=> L-Selenocystathionine + Orthophosphate (R04944, EC 2.5.1.48). Catalysed by cystathionine gamma-synthase: PN96_14765.
  L-Selenocystathionine => Selenohomocysteine. L-Selenocystathionine + H2O <=> Selenohomocysteine + Ammonia + Pyruvate (R04941, EC 4.4.1.13). Catalysed by cysteine-S-conjugate beta-lyase: PN96_07605; cysteine-S-conjugate beta-lyase: PN96_22110.
  Selenohomocysteine => L-Selenomethionine. Selenohomocysteine + 5-Methyltetrahydropteroyltri-L-glutamate <=> L-Selenomethionine + Tetrahydropteroyltri-L-glutamate (R09365, EC 2.1.1.13, 2.1.1.14). Catalysed by 5-methyltetrahydrofolate--homocysteine methyltransferase: PN96_00265; 5-methyltetrahydropteroyltriglutamate--homocysteine methyltransferase: PN96_03850, PN96_19000.
  L-Selenomethionine => Selenomethionyl-tRNA(Met). ATP + L-Selenomethionine + tRNA(Met) <=> AMP + Diphosphate + Selenomethionyl-tRNA(Met) (R04773, EC 6.1.1.10). Catalysed by methionyl-tRNA synthetase: metG (PN96_03430).
  L-Selenocysteine => L-Selenocystathionine. O-Succinyl-L-homoserine + L-Selenocysteine <=> L-Selenocystathionine + Succinate (R04946, EC 2.5.1.48). Catalysed by cystathionine gamma-synthase: PN96_14765.
  Selenite => Hydrogen selenide. Hydrogen selenide + 3 NADP+ + 3 H2O <=> Selenite + 3 NADPH + 5 H+ (R03596, EC 1.8.1.9). Catalysed by thioredoxin reductase (NADPH): PN96_07325, PN96_21770.
  Methylselenic acid => Methaneselenol. 2 NADPH + 2 H+ + Methylselenic acid <=> 2 NADP+ + 2 H2O + Methaneselenol (R09372, EC 1.8.1.9). Catalysed by thioredoxin reductase (NADPH): PN96_07325, PN96_21770.
